Glycolysis / Gluconeogenesis - Proteiniphilum saccharofermentans
KEGG pathway psac00010
Organism: Proteiniphilum saccharofermentans (Prokaryotes > Bacteria > Bacteroidota > Proteiniphilum)
Projected from a reference pathway through KEGG orthologs, so not all of it need apply to this organism.
Class: Metabolism > Carbohydrate metabolism

Glycolysis is the process of converting glucose into pyruvate and generating small amounts of ATP (energy) and NADH (reducing power). It is a central pathway that produces important precursor metabolites: six-carbon compounds of glucose-6P and fructose-6P and three-carbon compounds of glycerone-P, glyceraldehyde-3P, glycerate-3P, phosphoenolpyruvate, and pyruvate. Acetyl-CoA, another important precursor metabolite, is produced by oxidative decarboxylation of pyruvate. When the enzyme genes of this pathway are examined in completely sequenced genomes, the reaction steps of three-carbon compounds from glycerone-P to pyruvate form a conserved core module, which is found in almost all organisms and which sometimes contains operon structures in bacterial genomes. Gluconeogenesis is a synthesis pathway of glucose from noncarbohydrate precursors. It is essentially a reversal of glycolysis with minor variations of alternative paths.

Glycolysis (Embden-Meyerhof pathway), glucose => pyruvate (module M00001, complete in this genome):
Step 1: alpha-D-Glucose => alpha-D-Glucose 6-phosphate. ATP + alpha-D-Glucose <=> ADP + alpha-D-Glucose 6-phosphate (R01786, EC 2.7.1.2). Catalysed by glucokinase: PSM36_1043, PSM36_1295, PSM36_2015, PSM36_3467.
Step 2: alpha-D-Glucose 6-phosphate <=> D-Fructose 6-phosphate (R13199, EC 5.3.1.9). Catalysed by glucose-6-phosphate isomerase: pgi (PSM36_3034).
Step 3: D-Fructose 6-phosphate => D-Fructose 1,6-bisphosphate. ATP + D-Fructose 6-phosphate <=> ADP + D-Fructose 1,6-bisphosphate (R00756, EC 2.7.1.11). Catalysed by 6-phosphofructokinase 1: pfkA3 (PSM36_2139); ATP-dependent phosphofructokinase / diphosphate-dependent phosphofructokinase: pfkA1 (PSM36_0256).
Step 4: D-Fructose 1,6-bisphosphate <=> Glycerone phosphate + D-Glyceraldehyde 3-phosphate (R01068, EC 4.1.2.13). Catalysed by fructose-bisphosphate aldolase, class II: fba (PSM36_1889); fructose-bisphosphate aldolase, class I: fbaB (PSM36_0641).
Step 5: Glycerone phosphate <=> D-Glyceraldehyde 3-phosphate. D-Glyceraldehyde 3-phosphate <=> Glycerone phosphate (R01015, EC 5.3.1.1). Catalysed by triosephosphate isomerase (TIM): tpiA (PSM36_2406).
Step 6: D-Glyceraldehyde 3-phosphate <=> 3-Phospho-D-glyceroyl phosphate. D-Glyceraldehyde 3-phosphate + Orthophosphate + NAD+ <=> 3-Phospho-D-glyceroyl phosphate + NADH + H+ (R01061, EC 1.2.1.12). Catalysed by glyceraldehyde 3-phosphate dehydrogenase (phosphorylating): PSM36_1521.
Step 7: 3-Phospho-D-glyceroyl phosphate <=> 3-Phospho-D-glycerate. ATP + 3-Phospho-D-glycerate <=> ADP + 3-Phospho-D-glyceroyl phosphate (R01512, EC 2.7.2.3). Catalysed by phosphoglycerate kinase: pgk (PSM36_0542).
Step 8: 3-Phospho-D-glycerate <=> 2-Phospho-D-glycerate. 2-Phospho-D-glycerate <=> 3-Phospho-D-glycerate (R01518, EC 5.4.2.11, 5.4.2.12). Catalysed by 2,3-bisphosphoglycerate-dependent phosphoglycerate mutase: gpmA (PSM36_3384); 2,3-bisphosphoglycerate-independent phosphoglycerate mutase: apgM (PSM36_0077).
Step 9: 2-Phospho-D-glycerate <=> Phosphoenolpyruvate. 2-Phospho-D-glycerate <=> Phosphoenolpyruvate + H2O (R00658, EC 4.2.1.11). Catalysed by enolase 1/2/3: eno (PSM36_2904).
Step 10: Phosphoenolpyruvate => Pyruvate. ATP + Pyruvate <=> ADP + Phosphoenolpyruvate (R00200, EC 2.7.1.40). Catalysed by pyruvate kinase: pyk (PSM36_0573).

Pyruvate oxidation, pyruvate => acetyl-CoA (module M00307, complete in this genome):
Step 1: Pyruvate + Thiamin diphosphate => 2-(alpha-Hydroxyethyl)thiamine diphosphate. Pyruvate + Thiamin diphosphate <=> 2-(alpha-Hydroxyethyl)thiamine diphosphate + CO2 (R00014, EC 1.2.4.1). Catalysed by pyruvate dehydrogenase E1 component subunit alpha: pdhA (PSM36_1040), acoA (PSM36_2448); pyruvate dehydrogenase E1 component subunit beta: pdhB (PSM36_1041), PSM36_2447.
Step 2: 2-(alpha-Hydroxyethyl)thiamine diphosphate + Enzyme N6-(lipoyl)lysine <=> [Dihydrolipoyllysine-residue acetyltransferase] S-acetyldihydrolipoyllysine + Thiamin diphosphate (R03270, EC 1.2.4.1). Catalysed by pyruvate dehydrogenase E1 component subunit alpha: pdhA, acoA; pyruvate dehydrogenase E1 component subunit beta: pdhB, PSM36_2447.
Step 3: [Dihydrolipoyllysine-residue acetyltransferase] S-acetyldihydrolipoyllysine <=> Acetyl-CoA + Enzyme N6-(dihydrolipoyl)lysine. Acetyl-CoA + Enzyme N6-(dihydrolipoyl)lysine <=> CoA + [Dihydrolipoyllysine-residue acetyltransferase] S-acetyldihydrolipoyllysine (R02569, EC 2.3.1.12). Catalysed by pyruvate dehydrogenase E2 component (dihydrolipoyllysine-residue acetyltransferase): PSM36_1042, PSM36_2185, acoC (PSM36_2446).
  Alternative to steps 1-3: Pyruvate => Acetyl-CoA. Pyruvate + CoA + NAD+ <=> Acetyl-CoA + CO2 + NADH + H+ (R00209, EC 1.2.1.104). Catalysed by pyruvate dehydrogenase E1 component subunit alpha: pdhA, acoA; pyruvate dehydrogenase E1 component subunit beta: pdhB, PSM36_2447; dihydrolipoyl dehydrogenase: PSM36_2183, PSM36_2445; pyruvate dehydrogenase E2 component (dihydrolipoyllysine-residue acetyltransferase): PSM36_1042, PSM36_2185, acoC. Alternatively: 2 Reduced ferredoxin + Acetyl-CoA + CO2 + 2 H+ <=> 2 Oxidized ferredoxin + Pyruvate + CoA (R01196, EC 1.2.7.1, 1.2.7.11). Catalysed by 2-oxoglutarate/2-oxoacid ferredoxin oxidoreductase subunit alpha: vorB (PSM36_0712), korA (PSM36_2330); 2-oxoglutarate/2-oxoacid ferredoxin oxidoreductase subunit beta: vorA (PSM36_0714), korB (PSM36_2331); pyruvate-ferredoxin/flavodoxin oxidoreductase: nifJ (PSM36_0571). Alternatively: Pyruvate + CoA + Oxidized flavodoxin <=> Acetyl-CoA + CO2 + Reduced flavodoxin (R10866, EC 1.2.8.1). Catalysed by pyruvate-ferredoxin/flavodoxin oxidoreductase: nifJ.
Step 4: Enzyme N6-(dihydrolipoyl)lysine <=> Enzyme N6-(lipoyl)lysine. Enzyme N6-(dihydrolipoyl)lysine + NAD+ <=> Enzyme N6-(lipoyl)lysine + NADH + H+ (R07618, EC 1.8.1.4). Catalysed by dihydrolipoyl dehydrogenase: PSM36_2183, PSM36_2445.

Further reactions:
  Oxaloacetate => Phosphoenolpyruvate. ATP + Oxaloacetate <=> ADP + Phosphoenolpyruvate + CO2 (R00341, EC 4.1.1.49). Catalysed by phosphoenolpyruvate carboxykinase (ATP): pckA (PSM36_3393).
  alpha-D-Glucose <=> beta-D-Glucose (R01602, EC 5.1.3.3). Catalysed by aldose 1-epimerase: PSM36_1161, GALM (PSM36_1658).
  beta-D-Glucose => beta-D-Glucose 6-phosphate. ATP + beta-D-Glucose <=> ADP + beta-D-Glucose 6-phosphate (R01600, EC 2.7.1.2). Catalysed by glucokinase: PSM36_1043, PSM36_1295, PSM36_2015, PSM36_3467.
  alpha-D-Glucose 6-phosphate <=> beta-D-Glucose 6-phosphate (R02739, EC 5.3.1.9). Catalysed by glucose-6-phosphate isomerase: pgi.
  alpha-D-Glucose 6-phosphate <=> beta-D-Fructose 6-phosphate (R02740, EC 5.3.1.9). Catalysed by glucose-6-phosphate isomerase: pgi.
  D-Fructose 6-phosphate <=> D-Fructose 1,6-bisphosphate. Diphosphate + D-Fructose 6-phosphate <=> Orthophosphate + D-Fructose 1,6-bisphosphate (R00764, EC 2.7.1.90). Catalysed by diphosphate-dependent phosphofructokinase: PSM36_2996; ATP-dependent phosphofructokinase / diphosphate-dependent phosphofructokinase: pfkA1.
  Pyruvate <=> Phosphoenolpyruvate. ATP + Pyruvate + Orthophosphate <=> AMP + Phosphoenolpyruvate + Diphosphate (R00206, EC 2.7.9.1). Catalysed by pyruvate, orthophosphate dikinase: ppdK (PSM36_0439).
  Acetate => Acetyl-CoA. ATP + Acetate + CoA <=> AMP + Diphosphate + Acetyl-CoA (R00235, EC 6.2.1.1). Catalysed by acetyl-CoA synthetase: PSM36_1318, acsA (PSM36_3108).
  Ethanol <=> Acetaldehyde. Ethanol + NADP+ <=> Acetaldehyde + NADPH + H+ (R00746, EC 1.1.1.2). Catalysed by alcohol dehydrogenase (NADP+): PSM36_0279.
  D-Glucose 1-phosphate <=> alpha-D-Glucose 6-phosphate (R00959, EC 5.4.2.2). Catalysed by phosphoglucomutase: PSM36_1535.

Modules complete in this genome:
  Glycolysis, core module involving three-carbon compounds (M00002)
  Glycolysis (Embden-Meyerhof pathway), glucose => pyruvate (M00001)
  Pyruvate oxidation, pyruvate => acetyl-CoA (M00307)
